Chorismate biosynthesis in Buttiauxella agrestis ATCC 33320

Class: Metabolic intermediate biosynthesis. Proteins placed by automatic annotation (unreviewed entries).

Sub-pathway: chorismate from D-erythrose 4-phosphate and phosphoenolpyruvate
Step 1 of 7: 3-deoxy-7-phosphoheptulonate synthase (EC 2.5.1.54). Genes: GBAG_3142 (A0A085G5M0), GBAG_2819 (A0A085G9E3), GBAG_1599 (A0A085GFB8)
  D-erythrose 4-phosphate + phosphoenolpyruvate + H2O = 7-phospho-2-dehydro-3-deoxy-D-arabino-heptonate + phosphate [RHEA:14717]
Step 2 of 7: 3-dehydroquinate synthase (EC 4.2.3.4). Genes: aroB (GBAG_3831, A0A085G0V0)
  7-phospho-2-dehydro-3-deoxy-D-arabino-heptonate = 3-dehydroquinate + phosphate [RHEA:21968]
Step 3 of 7: 3-dehydroquinate dehydratase (EC 4.2.1.10). Genes: aroQ (GBAG_3728, A0A085G210)
  3-dehydroquinate = 3-dehydroshikimate + H2O [RHEA:21096]
Step 4 of 7: shikimate dehydrogenase (NADP(+)) (EC 1.1.1.25). Genes: aroE (GBAG_3745, A0A085G1B5)
  shikimate + NADP(+) = 3-dehydroshikimate + NADPH + H(+) [RHEA:17737]
Step 5 of 7: shikimate kinase (EC 2.7.1.71). Genes: aroK (GBAG_3832, A0A085G0V1), aroL (GBAG_0760, A0A085GHX6)
  shikimate + ATP = 3-phosphoshikimate + ADP + H(+) [RHEA:13121]
Step 6 of 7: 3-phosphoshikimate 1-carboxyvinyltransferase (EC 2.5.1.19). Genes: aroA (GBAG_1293, A0A085GGS5)
  3-phosphoshikimate + phosphoenolpyruvate = 5-O-(1-carboxyvinyl)-3-phosphoshikimate + phosphate [RHEA:21256]
Step 7 of 7: chorismate synthase (EC 4.2.3.5). Genes: aroC (GBAG_2913, A0A085G8Q1)
  5-O-(1-carboxyvinyl)-3-phosphoshikimate = chorismate + phosphate [RHEA:21020]
